Pathway: Glycolysis / Gluconeogenesis - Coxiella burnetii RSA 331
KEGG pathway cbs00010
Organism: Coxiella burnetii RSA 331 (Prokaryotes > Bacteria > other Gammaproteobacteria > Coxiella)
Projected from a reference pathway through KEGG orthologs, so not all of it need apply to this organism.
Class: Metabolism > Carbohydrate metabolism

Gluconeogenesis, oxaloacetate => fructose-6P (module M00003, complete in this genome):
(1) Oxaloacetate => Phosphoenolpyruvate. ATP + Oxaloacetate <=> ADP + Phosphoenolpyruvate + CO2 (R00341, EC 4.1.1.49). Catalysed by phosphoenolpyruvate carboxykinase (ATP): pckA (COXBURSA331_A2217).
(2) Phosphoenolpyruvate <=> 2-Phospho-D-glycerate. 2-Phospho-D-glycerate <=> Phosphoenolpyruvate + H2O (R00658, EC 4.2.1.11). Catalysed by enolase 1/2/3: eno (COXBURSA331_A1865).
(3) 2-Phospho-D-glycerate <=> 3-Phospho-D-glycerate (R01518, EC 5.4.2.12). Catalysed by 2,3-bisphosphoglycerate-independent phosphoglycerate mutase: gpmI (COXBURSA331_A1720).
(4) 3-Phospho-D-glycerate <=> 3-Phospho-D-glyceroyl phosphate. ATP + 3-Phospho-D-glycerate <=> ADP + 3-Phospho-D-glyceroyl phosphate (R01512, EC 2.7.2.3). Catalysed by phosphoglycerate kinase: pgk (COXBURSA331_A1979).
(5) 3-Phospho-D-glyceroyl phosphate <=> D-Glyceraldehyde 3-phosphate. D-Glyceraldehyde 3-phosphate + Orthophosphate + NAD+ <=> 3-Phospho-D-glyceroyl phosphate + NADH + H+ (R01061, EC 1.2.1.12). Catalysed by glyceraldehyde 3-phosphate dehydrogenase (phosphorylating): gap (COXBURSA331_A1980).
(6) D-Glyceraldehyde 3-phosphate <=> Glycerone phosphate (R01015, EC 5.3.1.1). Catalysed by triosephosphate isomerase (TIM): tpiA (COXBURSA331_A1621).
(7) Glycerone phosphate + D-Glyceraldehyde 3-phosphate <=> D-Fructose 1,6-bisphosphate. D-Fructose 1,6-bisphosphate <=> Glycerone phosphate + D-Glyceraldehyde 3-phosphate (R01068, EC 4.1.2.13). Catalysed by fructose 1,6-bisphosphate aldolase/phosphatase: COXBURSA331_A0625; fructose-bisphosphate aldolase, class II: fba (COXBURSA331_A1974).
(8) D-Fructose 1,6-bisphosphate => D-Fructose 6-phosphate. D-Fructose 1,6-bisphosphate + H2O <=> D-Fructose 6-phosphate + Orthophosphate (R00762, EC 3.1.3.11). Catalysed by fructose 1,6-bisphosphate aldolase/phosphatase: COXBURSA331_A0625.

Pyruvate oxidation, pyruvate => acetyl-CoA (module M00307, complete in this genome):
(1) Pyruvate + Thiamin diphosphate => 2-(alpha-Hydroxyethyl)thiamine diphosphate. Pyruvate + Thiamin diphosphate <=> 2-(alpha-Hydroxyethyl)thiamine diphosphate + CO2 (R00014, EC 1.2.4.1). Catalysed by pyruvate dehydrogenase E1 component subunit beta: pdhAB (COXBURSA331_A0804); pyruvate dehydrogenase E1 component: aceE (COXBURSA331_A0569).
(2) 2-(alpha-Hydroxyethyl)thiamine diphosphate + Enzyme N6-(lipoyl)lysine <=> [Dihydrolipoyllysine-residue acetyltransferase] S-acetyldihydrolipoyllysine + Thiamin diphosphate (R03270, EC 1.2.4.1). Catalysed by pyruvate dehydrogenase E1 component subunit beta: pdhAB; pyruvate dehydrogenase E1 component: aceE.
(3) [Dihydrolipoyllysine-residue acetyltransferase] S-acetyldihydrolipoyllysine <=> Acetyl-CoA + Enzyme N6-(dihydrolipoyl)lysine. Acetyl-CoA + Enzyme N6-(dihydrolipoyl)lysine <=> CoA + [Dihydrolipoyllysine-residue acetyltransferase] S-acetyldihydrolipoyllysine (R02569, EC 2.3.1.12). Catalysed by pyruvate dehydrogenase E2 component (dihydrolipoyllysine-residue acetyltransferase): aceF (COXBURSA331_A0570).
  Alternative to steps 1-3: Pyruvate => Acetyl-CoA. Pyruvate + CoA + NAD+ <=> Acetyl-CoA + CO2 + NADH + H+ (R00209, EC 1.2.1.104). Catalysed by pyruvate dehydrogenase E1 component subunit beta: pdhAB; pyruvate dehydrogenase E1 component: aceE; dihydrolipoyl dehydrogenase: lpdA (COXBURSA331_A0571); pyruvate dehydrogenase E2 component (dihydrolipoyllysine-residue acetyltransferase): aceF.
(4) Enzyme N6-(dihydrolipoyl)lysine <=> Enzyme N6-(lipoyl)lysine. Enzyme N6-(dihydrolipoyl)lysine + NAD+ <=> Enzyme N6-(lipoyl)lysine + NADH + H+ (R07618, EC 1.8.1.4). Catalysed by dihydrolipoyl dehydrogenase: lpdA.

Glycolysis (Embden-Meyerhof pathway), glucose => pyruvate (module M00001, partly present):
(1) alpha-D-Glucose => alpha-D-Glucose 6-phosphate. Reaction R01786 or R02189 or R09085. No gene is listed for this step.
(2) alpha-D-Glucose 6-phosphate <=> D-Fructose 6-phosphate (R13199, EC 5.3.1.9). Catalysed by glucose-6-phosphate isomerase: pgi (COXBURSA331_A1102).
(3) D-Fructose 6-phosphate => D-Fructose 1,6-bisphosphate. ATP + D-Fructose 6-phosphate <=> ADP + D-Fructose 1,6-bisphosphate (R00756, EC 2.7.1.11). Catalysed by 6-phosphofructokinase 1: pfkA (COXBURSA331_A0448); ATP-dependent phosphofructokinase / diphosphate-dependent phosphofructokinase: COXBURSA331_A1422.
(4) D-Fructose 1,6-bisphosphate <=> Glycerone phosphate + D-Glyceraldehyde 3-phosphate. Reaction R01068 (COXBURSA331_A0625, fba), as in step 7 of module M00003.
(5) Glycerone phosphate <=> D-Glyceraldehyde 3-phosphate. Reaction R01015 (tpiA), as in step 6 of module M00003.
(6) D-Glyceraldehyde 3-phosphate <=> 3-Phospho-D-glyceroyl phosphate. Reaction R01061 (gap), as in step 5 of module M00003.
(7) 3-Phospho-D-glyceroyl phosphate <=> 3-Phospho-D-glycerate. Reaction R01512 (pgk), as in step 4 of module M00003.
(8) 3-Phospho-D-glycerate <=> 2-Phospho-D-glycerate. Reaction R01518 (gpmI), as in step 3 of module M00003.
(9) 2-Phospho-D-glycerate <=> Phosphoenolpyruvate. Reaction R00658 (eno), as in step 2 of module M00003.
(10) Phosphoenolpyruvate => Pyruvate. ATP + Pyruvate <=> ADP + Phosphoenolpyruvate (R00200, EC 2.7.1.40). Catalysed by pyruvate kinase: pyk (COXBURSA331_A1978).

Further reactions:
  alpha-D-Glucose 6-phosphate <=> beta-D-Glucose 6-phosphate (R02739, EC 5.3.1.9). Catalysed by glucose-6-phosphate isomerase: pgi.
  alpha-D-Glucose 6-phosphate <=> beta-D-Fructose 6-phosphate (R02740, EC 5.3.1.9). Catalysed by glucose-6-phosphate isomerase: pgi.
  D-Fructose 6-phosphate <=> D-Fructose 1,6-bisphosphate. Diphosphate + D-Fructose 6-phosphate <=> Orthophosphate + D-Fructose 1,6-bisphosphate (R00764, EC 2.7.1.90). Catalysed by ATP-dependent phosphofructokinase / diphosphate-dependent phosphofructokinase: COXBURSA331_A1422.
  D-Glucose 1-phosphate <=> alpha-D-Glucose 6-phosphate (R00959, EC 5.4.2.2). Catalysed by phosphomannomutase / phosphoglucomutase: algC (COXBURSA331_A0399).

Modules complete in this genome:
  Glycolysis, core module involving three-carbon compounds (M00002)
  Gluconeogenesis, oxaloacetate => fructose-6P (M00003)
  Pyruvate oxidation, pyruvate => acetyl-CoA (M00307)
